AGORA2 Lactobacillus salivarius GJ 24: Toluene degradation
Organism: Lactobacillus salivarius GJ 24
4 reactions and 3 genes.
Reactions are grouped by the subsystem they have in other AGORA2 strains.

1. (3S)-3-Hydroxyacyl-CoA:NAD+ oxidoreductase
   (Hydroxymethylphenyl)succinyl-CoA + NAD+ <=> Benzoylsuccinyl-CoA + H+ + NADH  (cytoplasm)
   Genes: LSGJ_RS00625

2. Benzyl alcohol dehydrogenase
   3-Methylbenzyl alcohol + NAD+ <=> 3-Methylbenzaldehyde + H+ + NADH  (cytoplasm)
   Genes: WP_003708662.1

3. Benzyl alcohol:NAD+ oxidoreductase
   Hydroxymethylbenzene|Phenylcarbinol|Phenylmethanol|Benzenemethanol|alpha-Hydroxytoluene|Benzyl alcohol + NAD+ <=> Benzaldehyde + H+ + NADH  (cytoplasm)
   Genes: WP_003708662.1

4. 4-Carboxymethyl-4-methylbut-2-en-1,4-olide methylmutase
   4-Methylmuconolactone <=> 3-Methylmuconolactone  (cytoplasm)
   Genes: WP_034984198.1